A KEGG organism pathway
Organism: Methylorubrum populi (Prokaryotes > Bacteria > Alphaproteobacteria > Methylorubrum)
Genes are placed on KEGG's reference pathway by orthology. The organism may not use every step.

Genes:
- Mpop_1101: AMP-dependent synthetase and ligase [K01897; EC 6.2.1.3]
- Mpop_3939: AMP-dependent synthetase and ligase [K01897; EC 6.2.1.3]
- Mpop_4961: NUDIX hydrolase [K03426; EC 3.6.1.22]
- Mpop_5267: Malonyl-CoA decarboxylase [K01578; EC 4.1.1.9]
- Mpop_1747: aminotransferase class V [K00830; EC 2.6.1.44, 2.6.1.45, 2.6.1.51]
- Mpop_4717: Serine--glyoxylate transaminase [K00830; EC 2.6.1.44, 2.6.1.45, 2.6.1.51]
- Mpop_3338: isocitrate dehydrogenase, NADP-dependent [K00031; EC 1.1.1.42]
- Mpop_0297: Catalase domain protein [K03781; EC 1.11.1.6]
- Mpop_0365: Catalase [K03781; EC 1.11.1.6]
- Mpop_3405: Catalase [K03781; EC 1.11.1.6]
- Mpop_4827: superoxide dismutase copper/zinc binding [K04565; EC 1.15.1.1]
- Mpop_3498: Superoxide dismutase [K04564; EC 1.15.1.1]

This pathway is Peroxisome - Methylorubrum populi.
KEGG pathway mpo04146
Class: Cellular Processes > Transport and catabolism
